A KEGG organism pathway
Organism: Lacticaseibacillus zeae (Prokaryotes > Bacteria > Bacilli > Lacticaseibacillus)
The steps and any description are KEGG's general ones. This genome's genes are matched to them by orthology.

Reaction sequence 1:
Step 1: 5-Phospho-alpha-D-ribose 1-diphosphate + L-Glutamine => 5-Phosphoribosylamine. 5-Phosphoribosylamine + Diphosphate + L-Glutamate <=> L-Glutamine + 5-Phospho-alpha-D-ribose 1-diphosphate + H2O (R01072, EC 2.4.2.14). Catalysed by amidophosphoribosyltransferase: KG087_08405.
Step 2: 5-Phosphoribosylamine => 5'-Phosphoribosylglycinamide. ATP + 5-Phosphoribosylamine + Glycine <=> ADP + Orthophosphate + 5'-Phosphoribosylglycinamide (R04144, EC 6.3.4.13). Catalysed by phosphoribosylamine---glycine ligase: purD (KG087_08380).
Step 3: 5'-Phosphoribosylglycinamide => 5'-Phosphoribosyl-N-formylglycinamide. 10-Formyltetrahydrofolate + 5'-Phosphoribosylglycinamide <=> Tetrahydrofolate + 5'-Phosphoribosyl-N-formylglycinamide (R04325, EC 2.1.2.2). Catalysed by phosphoribosylglycinamide formyltransferase 1: KG087_08395.
Step 4: 5'-Phosphoribosyl-N-formylglycinamide => 2-(Formamido)-N1-(5'-phosphoribosyl)acetamidine. ATP + 5'-Phosphoribosyl-N-formylglycinamide + L-Glutamine + H2O <=> ADP + Orthophosphate + 2-(Formamido)-N1-(5'-phosphoribosyl)acetamidine + L-Glutamate (R04463, EC 6.3.5.3). Catalysed by phosphoribosylformylglycinamidine synthase subunit PurS: purS (KG087_08420); phosphoribosylformylglycinamidine synthase subunit PurQ / glutaminase: purQ (KG087_08415); phosphoribosylformylglycinamidine synthase subunit PurL: purL (KG087_08410).
Step 5: 2-(Formamido)-N1-(5'-phosphoribosyl)acetamidine => Aminoimidazole ribotide. ATP + 2-(Formamido)-N1-(5'-phosphoribosyl)acetamidine <=> ADP + Orthophosphate + Aminoimidazole ribotide (R04208, EC 6.3.3.1). Catalysed by phosphoribosylformylglycinamidine cyclo-ligase: KG087_08400.
Step 6: Aminoimidazole ribotide => 5-Carboxyamino-1-(5-phospho-D-ribosyl)imidazole. ATP + Aminoimidazole ribotide + HCO3- <=> ADP + Orthophosphate + 5-Carboxyamino-1-(5-phospho-D-ribosyl)imidazole (R07404, EC 6.3.4.18). Catalysed by 5-(carboxyamino)imidazole ribonucleotide synthase: KG087_05430, purK (KG087_08430).
Step 7: 5-Carboxyamino-1-(5-phospho-D-ribosyl)imidazole <=> 1-(5-Phospho-D-ribosyl)-5-amino-4-imidazolecarboxylate (R07405, EC 5.4.99.18). Catalysed by 5-(carboxyamino)imidazole ribonucleotide mutase: purE (KG087_08435).
Step 8: 1-(5-Phospho-D-ribosyl)-5-amino-4-imidazolecarboxylate <=> 1-(5'-Phosphoribosyl)-5-amino-4-(N-succinocarboxamide)-imidazole. ATP + 1-(5-Phospho-D-ribosyl)-5-amino-4-imidazolecarboxylate + L-Aspartate <=> ADP + Orthophosphate + 1-(5'-Phosphoribosyl)-5-amino-4-(N-succinocarboxamide)-imidazole (R04591, EC 6.3.2.6). Catalysed by phosphoribosylaminoimidazole-succinocarboxamide synthase: KG087_08425.
Step 9: 1-(5'-Phosphoribosyl)-5-amino-4-(N-succinocarboxamide)-imidazole <=> 1-(5'-Phosphoribosyl)-5-amino-4-imidazolecarboxamide. 1-(5'-Phosphoribosyl)-5-amino-4-(N-succinocarboxamide)-imidazole <=> Fumarate + 1-(5'-Phosphoribosyl)-5-amino-4-imidazolecarboxamide (R04559, EC 4.3.2.2). Catalysed by adenylosuccinate lyase: purB (KG087_05435).
Step 10: 1-(5'-Phosphoribosyl)-5-amino-4-imidazolecarboxamide => 1-(5'-Phosphoribosyl)-5-formamido-4-imidazolecarboxamide. 10-Formyltetrahydrofolate + 1-(5'-Phosphoribosyl)-5-amino-4-imidazolecarboxamide <=> Tetrahydrofolate + 1-(5'-Phosphoribosyl)-5-formamido-4-imidazolecarboxamide (R04560, EC 2.1.2.3). Catalysed by phosphoribosylaminoimidazolecarboxamide formyltransferase / IMP cyclohydrolase: purH (KG087_08390).
Step 11: 1-(5'-Phosphoribosyl)-5-formamido-4-imidazolecarboxamide <=> IMP. IMP + H2O <=> 1-(5'-Phosphoribosyl)-5-formamido-4-imidazolecarboxamide (R01127, EC 3.5.4.10). Catalysed by phosphoribosylaminoimidazolecarboxamide formyltransferase / IMP cyclohydrolase: purH.

Reaction sequence 2:
Step 1: IMP => Xanthosine 5'-phosphate. IMP + NAD+ + H2O <=> Xanthosine 5'-phosphate + NADH + H+ (R01130, EC 1.1.1.205). Catalysed by IMP dehydrogenase: guaB (KG087_01080).
Step 2: Xanthosine 5'-phosphate => GMP. ATP + Xanthosine 5'-phosphate + Ammonia <=> AMP + Diphosphate + GMP (R01230, EC 6.3.5.2). Catalysed by GMP synthase (glutamine-hydrolysing): guaA (KG087_09175). Alternatively: ATP + Xanthosine 5'-phosphate + L-Glutamine + H2O <=> AMP + Diphosphate + GMP + L-Glutamate (R01231, EC 6.3.5.2). Catalysed by GMP synthase (glutamine-hydrolysing): guaA.
Step 3: GMP <=> GDP. ATP + GMP <=> ADP + GDP (R00332, EC 2.7.4.8). Catalysed by guanylate kinase: gmk (KG087_07760), KG087_09415.
Step 4: GDP <=> GTP. ATP + GDP <=> ADP + GTP (R00330, EC 2.7.4.6). Catalysed by nucleoside-diphosphate kinase: ndk (KG087_03500).

Reaction sequence 3:
Step 1: IMP => N6-(1,2-Dicarboxyethyl)-AMP. GTP + IMP + L-Aspartate <=> GDP + Orthophosphate + N6-(1,2-Dicarboxyethyl)-AMP (R01135, EC 6.3.4.4). Catalysed by adenylosuccinate synthase: KG087_00625.
Step 2: N6-(1,2-Dicarboxyethyl)-AMP => AMP. N6-(1,2-Dicarboxyethyl)-AMP <=> Fumarate + AMP (R01083, EC 4.3.2.2). Catalysed by adenylosuccinate lyase: purB.
Step 3: AMP <=> ADP. ATP + AMP <=> 2 ADP (R00127, EC 2.7.4.3). Catalysed by adenylate kinase: KG087_11935.
Step 4: ADP <=> ATP. ATP + NDP <=> ADP + Nucleoside triphosphate (R00331, EC 2.7.4.6). Catalysed by nucleoside-diphosphate kinase: ndk.

Reaction sequence 4:
Step 1: ADP => dADP. dADP + Thioredoxin disulfide + H2O <=> Thioredoxin + ADP (R02017, EC 1.17.4.1). Catalysed by ribonucleoside-diphosphate reductase alpha chain: nrdE (KG087_07045); ribonucleoside-diphosphate reductase beta chain: nrdF (KG087_07050).
Step 2: dADP <=> dATP. ATP + dADP <=> ADP + dATP (R01137, EC 2.7.4.6). Catalysed by nucleoside-diphosphate kinase: ndk.
Step 3: New starting compound: GDP => dGDP. dGDP + Thioredoxin disulfide + H2O <=> GDP + Thioredoxin (R02019, EC 1.17.4.1). Catalysed by ribonucleoside-diphosphate reductase alpha chain: nrdE; ribonucleoside-diphosphate reductase beta chain: nrdF.
Step 4: dGDP <=> dGTP. ATP + dGDP <=> ADP + dGTP (R01857, EC 2.7.4.6). Catalysed by nucleoside-diphosphate kinase: ndk.
Step 5: New starting compound: CDP => dCDP. dCDP + Thioredoxin disulfide + H2O <=> Thioredoxin + CDP (R02024, EC 1.17.4.1). Catalysed by ribonucleoside-diphosphate reductase alpha chain: nrdE; ribonucleoside-diphosphate reductase beta chain: nrdF.
Step 6: dCDP => dCTP. ATP + dCDP <=> ADP + dCTP (R02326, EC 2.7.4.6). Catalysed by nucleoside-diphosphate kinase: ndk.
Step 7: New starting compound: UDP => dUDP. dUDP + Thioredoxin disulfide + H2O <=> Thioredoxin + UDP (R02018, EC 1.17.4.1). Catalysed by ribonucleoside-diphosphate reductase alpha chain: nrdE; ribonucleoside-diphosphate reductase beta chain: nrdF.
Step 8: dUDP => dUTP. ATP + dUDP <=> ADP + dUTP (R02331, EC 2.7.4.6). Catalysed by nucleoside-diphosphate kinase: ndk.

Reaction sequence 5 (genes listed for only part of it):
Step 1: GMP => Guanosine. Reaction R01227. No gene is listed for this step.
Step 2: Guanosine <=> Guanine. Guanosine + Orthophosphate <=> Guanine + alpha-D-Ribose 1-phosphate (R02147, EC 2.4.2.1). Catalysed by purine-nucleoside phosphorylase: deoD (KG087_01390).
Step 3: Guanine => Xanthine. Guanine + H2O <=> Xanthine + Ammonia (R01676, EC 3.5.4.3). Catalysed by guanine deaminase: KG087_05500.
Step 4: Xanthine => Urate. Reaction R02103 or R02107. No gene is listed for this step.

Further reactions:
* Adenosine => Inosine. Adenosine + H2O <=> Inosine + Ammonia (R01560, EC 3.5.4.4). Catalysed by adenosine deaminase: KG087_10315.
* Inosine <=> Hypoxanthine. Inosine + Orthophosphate <=> Hypoxanthine + alpha-D-Ribose 1-phosphate (R01863, EC 2.4.2.1). Catalysed by purine-nucleoside phosphorylase: deoD.
* D-Ribose 5-phosphate => 5-Phospho-alpha-D-ribose 1-diphosphate. ATP + D-Ribose 5-phosphate <=> AMP + 5-Phospho-alpha-D-ribose 1-diphosphate (R01049, EC 2.7.6.1). Catalysed by ribose-phosphate pyrophosphokinase: KG087_12830, KG087_14385.
* 1-(5'-Phosphoribosyl)-5-amino-4-imidazolecarboxamide <=> 5-Amino-4-imidazolecarboxyamide. 1-(5'-Phosphoribosyl)-5-amino-4-imidazolecarboxamide + Diphosphate <=> 5-Amino-4-imidazolecarboxyamide + 5-Phospho-alpha-D-ribose 1-diphosphate (R04378, EC 2.4.2.7). Catalysed by adenine phosphoribosyltransferase: KG087_07400.
* Hypoxanthine => IMP. IMP + Diphosphate <=> Hypoxanthine + 5-Phospho-alpha-D-ribose 1-diphosphate (R01132, EC 2.4.2.8). Catalysed by hypoxanthine phosphoribosyltransferase: hpt (KG087_12250).
* Adenine <=> Deoxyadenosine. Deoxyadenosine + Orthophosphate <=> Adenine + 2-Deoxy-D-ribose 1-phosphate (R02557, EC 2.4.2.1). Catalysed by purine-nucleoside phosphorylase: deoD.
* dAMP <=> dADP. ATP + dAMP <=> ADP + dADP (R01547, EC 2.7.4.3). Catalysed by adenylate kinase: KG087_11935.
* Deoxyadenosine => Deoxyinosine. Deoxyadenosine + H2O <=> Deoxyinosine + Ammonia (R02556, EC 3.5.4.4). Catalysed by adenosine deaminase: KG087_10315.
* Deoxyinosine <=> Hypoxanthine. Deoxyinosine + Orthophosphate <=> Hypoxanthine + 2-Deoxy-D-ribose 1-phosphate (R02748, EC 2.4.2.1). Catalysed by purine-nucleoside phosphorylase: deoD.
* AMP <=> Adenine. AMP + Diphosphate <=> Adenine + 5-Phospho-alpha-D-ribose 1-diphosphate (R00190, EC 2.4.2.7). Catalysed by adenine phosphoribosyltransferase: KG087_07400.
* Adenosine <=> Adenine. Adenosine + Orthophosphate <=> Adenine + alpha-D-Ribose 1-phosphate (R01561, EC 2.4.2.1). Catalysed by purine-nucleoside phosphorylase: deoD.
* Xanthine => Xanthosine 5'-phosphate. Xanthosine 5'-phosphate + Diphosphate <=> Xanthine + 5-Phospho-alpha-D-ribose 1-diphosphate (R02142, EC 2.4.2.22, 2.4.2.8). Catalysed by hypoxanthine phosphoribosyltransferase: hpt; xanthine phosphoribosyltransferase: KG087_05420.
* Xanthosine <=> Xanthine. Xanthosine + Orthophosphate <=> Xanthine + alpha-D-Ribose 1-phosphate (R02297, EC 2.4.2.1). Catalysed by purine-nucleoside phosphorylase: deoD.
* P1,P4-Bis(5'-adenosyl)tetraphosphate => ADP. P1,P4-Bis(5'-adenosyl)tetraphosphate + H2O <=> 2 ADP (R00125, EC 3.6.1.41). Catalysed by bis(5'-nucleosyl)-tetraphosphatase (symmetrical): yqeK (KG087_08050).
* ATP => dATP. dATP + Thioredoxin disulfide + H2O <=> ATP + Thioredoxin (R02014, EC 1.17.4.2). Catalysed by ribonucleoside-triphosphate reductase (thioredoxin): nrdJ (KG087_10725).
* ATP => dATP. ATP + Formate <=> dATP + CO2 + H2O (R11634, EC 1.1.98.6). Catalysed by ribonucleoside-triphosphate reductase (formate): nrdD (KG087_00655).
* GMP => IMP. IMP + Ammonia + NADP+ <=> GMP + NADPH + H+ (R01134, EC 1.7.1.7). Catalysed by GMP reductase: KG087_04295.
* Guanine => GMP. GMP + Diphosphate <=> Guanine + 5-Phospho-alpha-D-ribose 1-diphosphate (R01229, EC 2.4.2.22, 2.4.2.8). Catalysed by hypoxanthine phosphoribosyltransferase: hpt; xanthine phosphoribosyltransferase: KG087_05420.
* dGMP <=> dGDP. ATP + dGMP <=> ADP + dGDP (R02090, EC 2.7.4.8). Catalysed by guanylate kinase: gmk, KG087_09415.
* N6-Succino-2-amino-2'-deoxyadenylate => dZMP. N6-Succino-2-amino-2'-deoxyadenylate <=> dZMP + Fumarate (R12851, EC 4.3.2.2). Catalysed by adenylosuccinate lyase: purB.
* dZMP => dZDP. dZMP + ATP <=> dZDP + ADP (R12852, EC 2.7.4.8). Catalysed by guanylate kinase: gmk, KG087_09415.
* dZDP => dZTP. dZDP + ATP <=> dZTP + ADP (R12853, EC 2.7.4.6). Catalysed by nucleoside-diphosphate kinase: ndk.
* Deoxyguanosine <=> Guanine. Deoxyguanosine + Orthophosphate <=> Guanine + 2-Deoxy-D-ribose 1-phosphate (R01969, EC 2.4.2.1). Catalysed by purine-nucleoside phosphorylase: deoD.
* GTP => Guanosine 3'-diphosphate 5'-triphosphate. ATP + GTP <=> AMP + Guanosine 3'-diphosphate 5'-triphosphate (R00429, EC 2.7.6.5). Catalysed by GTP diphosphokinase / guanosine-3',5'-bis(diphosphate) 3'-diphosphatase: KG087_07325; GTP pyrophosphokinase: KG087_04250.
* Guanosine 3'-diphosphate 5'-triphosphate <=> Guanosine 3',5'-bis(diphosphate). Guanosine 3'-diphosphate 5'-triphosphate + H2O <=> Guanosine 3',5'-bis(diphosphate) + Orthophosphate (R03409, EC 3.6.1.11, 3.6.1.40). Catalysed by exopolyphosphatase / guanosine-5'-triphosphate,3'-diphosphate pyrophosphatase: ppx (KG087_12980), KG087_12990.
* Guanosine 3',5'-bis(diphosphate) <=> GDP. Guanosine 3',5'-bis(diphosphate) + H2O <=> GDP + Diphosphate (R00336, EC 3.1.7.2). Catalysed by GTP diphosphokinase / guanosine-3',5'-bis(diphosphate) 3'-diphosphatase: KG087_07325.
* GTP => dGTP. dGTP + Thioredoxin disulfide + H2O <=> GTP + Thioredoxin (R02020, EC 1.17.4.2). Catalysed by ribonucleoside-triphosphate reductase (thioredoxin): nrdJ.
* GTP => dGTP. GTP + Formate <=> dGTP + CO2 + H2O (R11633, EC 1.1.98.6). Catalysed by ribonucleoside-triphosphate reductase (formate): nrdD.
* IDP <=> ITP. ATP + IDP <=> ADP + ITP (R00722, EC 2.7.4.6). Catalysed by nucleoside-diphosphate kinase: ndk.
* ADP-ribose => D-Ribose 5-phosphate. ADP-ribose + H2O <=> AMP + D-Ribose 5-phosphate (R01054, EC 3.6.1.13, 3.6.1.-). Catalysed by ADP-ribose diphosphatase: KG087_06210, KG087_06920.
* alpha-D-Ribose 1-phosphate <=> D-Ribose 5-phosphate (R01057, EC 5.4.2.2, 5.4.2.7). Catalysed by phosphoglucomutase: KG087_04485; phosphopentomutase: KG087_01385, KG087_01810.
* dIDP <=> dITP. ATP + dIDP <=> ADP + dITP (R03530, EC 2.7.4.6). Catalysed by nucleoside-diphosphate kinase: ndk.
* 2',3'-Cyclic AMP => 3'-AMP. 2',3'-Cyclic AMP + H2O <=> 3'-AMP (R03537, EC 3.1.4.16). Catalysed by 2',3'-cyclic-nucleotide 2'-phosphodiesterase / 3'-nucleotidase: KG087_06530.
* 3'-AMP => Adenosine. 3'-AMP + H2O <=> Adenosine + Orthophosphate (R01562, EC 3.1.3.6). Catalysed by 2',3'-cyclic-nucleotide 2'-phosphodiesterase / 3'-nucleotidase: KG087_06530.
* 2',3'-Cyclic GMP => Guanosine 3'-phosphate. 2',3'-Cyclic GMP + H2O <=> Guanosine 3'-phosphate (R05135, EC 3.1.4.16). Catalysed by 2',3'-cyclic-nucleotide 2'-phosphodiesterase / 3'-nucleotidase: KG087_06530.
* Guanosine 3'-phosphate => Guanosine. Guanosine 3'-phosphate + H2O <=> Guanosine + Orthophosphate (R02148, EC 3.1.3.6). Catalysed by 2',3'-cyclic-nucleotide 2'-phosphodiesterase / 3'-nucleotidase: KG087_06530.

This pathway is Purine metabolism - Lacticaseibacillus zeae.
KEGG pathway lze00230
Class: Metabolism > Nucleotide metabolism

Modules complete in this genome:
* De novo purine biosynthesis, PRPP + glutamine => IMP (M00048)
* Adenine ribonucleotide biosynthesis, IMP => ADP,ATP (M00049)
* Guanine ribonucleotide biosynthesis, IMP => GDP,GTP (M00050)
* Deoxyribonucleotide biosynthesis, ADP/GDP/CDP/UDP => dATP/dGTP/dCTP/dUTP (M00053)
* PRPP biosynthesis, ribose-5P => PRPP (M00005)
